# Cytoskeleton organisation > microfilament network > myosin microfilament-based motor protein activities

Organism: Actinidia chinensis
Source: MapMan bin assignment (PLAZA 5.0)

Cytoskeleton organisation > microfilament network > myosin microfilament-based motor protein activities > class XI myosin (2):
Actinidia27563, Actinidia33766

Cytoskeleton organisation > microfilament network > myosin microfilament-based motor protein activities > class VIII myosin (2):
- Actinidia35280
- Actinidia23692

Cytoskeleton organisation > microfilament network > myosin microfilament-based motor protein activities > myosin receptor (MyoB) (10):
Actinidia17212, Actinidia17464, Actinidia06496, Actinidia04944, Actinidia16110, Actinidia36645, Actinidia32810, Actinidia33381, Actinidia12375, Actinidia37680

Cytoskeleton organisation > microfilament network > myosin microfilament-based motor protein activities > myosin adaptor protein (MadA) (6):
Actinidia23150, Actinidia11479, Actinidia21112, Actinidia29008, Actinidia34507, Actinidia11637

Cytoskeleton organisation > microfilament network > myosin microfilament-based motor protein activities > myosin adaptor protein (MadB) (6):
- Actinidia13218
- Actinidia26724
- Actinidia21926
- Actinidia39263
- Actinidia22320
- Actinidia26879

Identifier: 20.2.4
Parent bin: Cytoskeleton organisation > microfilament network
Child terms with annotated genes: Cytoskeleton organisation > microfilament network > myosin microfilament-based motor protein activities > class XI myosin (2); Cytoskeleton organisation > microfilament network > myosin microfilament-based motor protein activities > class VIII myosin (2); Cytoskeleton organisation > microfilament network > myosin microfilament-based motor protein activities > myosin receptor (MyoB) (10); Cytoskeleton organisation > microfilament network > myosin microfilament-based motor protein activities > myosin adaptor protein (MadA) (6); Cytoskeleton organisation > microfilament network > myosin microfilament-based motor protein activities > myosin adaptor protein (MadB) (6)
